Fatty acid oxidation in Brevibacterium senegalense JC43
Subsystem of AGORA2 Brevibacterium senegalense JC43, a genome-scale metabolic model of Brevibacterium senegalense JC43, version 2.01. It holds 8 reactions and 11 genes.

1. acetyl-CoA C-acyltransferase (butanoyl-CoA) (r) (ACACT2r), EC 2.3.1.16
   Acetyl-CoA + Butanoyl-CoA <-> 3-Oxohexanoyl-CoA + CoA  (cytosol)
   Genes: (HGBR_RS13155 or HGBR_RS02710 or HGBR_RS04175 or HGBR_RS00750 or HGBR_RS06750) or (HGBR_RS00750 or HGBR_RS06750 or HGBR_RS14870 or HGBR_RS13155 or HGBR_RS02710 or HGBR_RS04565 or HGBR_RS04175)

2. acetyl-CoA C-acyltransferase (hexanoyl-CoA) (r) (ACACT3r), EC 2.3.1.16
   Acetyl-CoA + Hexanoyl-CoA (n-C6:0CoA) <-> 3-Oxooctanoyl-CoA + CoA  (cytosol)
   Genes: HGBR_RS00750 or HGBR_RS06750 or HGBR_RS02710 or HGBR_RS13155 or HGBR_RS04175

3. acetyl-CoA C-acyltransferase (octanoyl-CoA) (r) (ACACT4r), EC 2.3.1.16
   Acetyl-CoA + Octanoyl-CoA (n-C8:0CoA) <-> 3-Oxodecanoyl-CoA + CoA  (cytosol)
   Genes: HGBR_RS04175 or HGBR_RS02710 or HGBR_RS13155 or HGBR_RS06750 or HGBR_RS00750

4. acetyl-CoA C-acyltransferase (decanoyl-CoA) (r) (ACACT5r), EC 2.3.1.16
   Acetyl-CoA + Decanoyl-CoA (n-C10:0CoA) <-> 3-Oxododecanoyl-CoA + CoA  (cytosol)
   Genes: HGBR_RS13155 or HGBR_RS02710 or HGBR_RS04175 or HGBR_RS00750 or HGBR_RS06750

5. acetyl-CoA C-acyltransferase (dodecanoyl-CoA) (r) (ACACT6r), EC 2.3.1.16
   Acetyl-CoA + Dodecanoyl-CoA (n-C12:0CoA) <-> 3-Oxotetradecanoyl-CoA + CoA  (cytosol)
   Genes: HGBR_RS06750 or HGBR_RS00750 or HGBR_RS04175 or HGBR_RS13155 or HGBR_RS02710

6. acetyl-CoA C-acyltransferase (tetradecanoyl-CoA) (r) (ACACT7r), EC 2.3.1.16
   Acetyl-CoA + Tetradecanoyl-CoA (n-C14:0CoA) <-> 3-oxopalmitoyl-CoA(4-) + CoA  (cytosol)
   Genes: HGBR_RS02710 or HGBR_RS13155 or HGBR_RS04175 or HGBR_RS00750 or HGBR_RS06750

7. Acetyl Coenzyme A Acp Transacylase (ACOATA), EC 2.3.1.38
   acyl carrier protein + Acetyl-CoA <-> Acetyl-ACP + CoA  (cytosol)
   Genes: (HGBR_RS00110 or HGBR_RS12475) and HGBR_RS00120

8. Malonyl Coenzyme A-Acp Transacylase (MCOATA), EC 2.3.1.85
   acyl carrier protein + Malonyl-CoA <-> CoA + Malonyl-[acyl-carrier protein]  (cytosol)
   Genes: HGBR_RS00125

Genes: HGBR_RS13155, HGBR_RS02710, HGBR_RS04175, HGBR_RS00750, HGBR_RS06750, HGBR_RS14870, HGBR_RS04565, HGBR_RS00110, HGBR_RS12475, HGBR_RS00120, HGBR_RS00125